Organism: Roseinatronobacter monicus. Proteins placed by automatic annotation (unreviewed entries).

Sub-pathway: D-alanine from L-alanine
Step 1 of 1: alanine racemase (EC 5.1.1.1). Genes: BD293_2538 (A0A543KFM3)
  L-alanine = D-alanine [RHEA:20249]

Pathway: D-alanine biosynthesis (amino-acid biosynthesis) in Roseinatronobacter monicus.
